Target: Deaf1
Organism: Mus musculus (translated from human by orthology)
Evidence: text mining, prediction, high-throughput screens or automatic expansion of pathway diagrams; not curated as such by hand
Identifier: Q9Z1T5
Protein name: Deformed epidermal autoregulatory factor 1 homolog

Text-mined or predicted regulation:
Cdk2 (Cyclin-dependent kinase 2) acts on Deaf1 [NetworKIN; PMID 17570479]
Gsk3b (Glycogen synthase kinase-3 beta) acts on Deaf1 [NetworKIN; PMID 17570479]
Mapk3 (Mitogen-activated protein kinase 3) acts on Deaf1 [NetworKIN; PMID 17570479]
Mapk8 acts on Deaf1 [NetworKIN; PMID 17570479]
Prkdc (DNA-dependent protein kinase catalytic subunit) acts on Deaf1 [RLIMS-P; PMID 22442688]
Transcription factors without a cited paper, each regulates transcription of Deaf1: Cebpa, Ctcf, Egr1, Esr1, Hnf4a, Mitf, Tfap2c [PAZAR, DoRothEA confidence D]; E2f6, Tfdp1, Thap1 [ReMap, DoRothEA confidence D]; Zeb1 [ENCODE-proximal, ReMap, DoRothEA confidence D]
Phosphorylation at Ser48 by Prkdc [RLIMS-P; PMID 22442688]
Phosphorylation at Ser177 by Cdk2 [KEA; PMID 17570479]; Gsk3b [KEA; PMID 17570479]; Mapk3 [KEA; PMID 17570479]; Mapk8 [KEA; PMID 17570479]